EMBL GEMs Sporolactobacillus terrae DSM 11697: Glycine and Serine Metabolism
Organism: Sporolactobacillus terrae DSM 11697
8 reactions and 12 genes.
The model file names no subsystems; reactions are grouped by the subsystem or pathway that their identifiers have in BiGG, VMH, KEGG or MetaCyc, so a group may be only a fragment of its pathway.

1. D-serine dehydrogenase
   NADP+ + D-Serine <-> 2-Aminomalonate semialdehyde + H+ + NADPH  (cytosol)
   Genes: WP_028977585.1

2. L-serine dehydrogenase, EC 1.1.1.276
   NADP+ + L-Serine <-> 2-Aminomalonate semialdehyde + H+ + NADPH  (cytosol)
   Genes: WP_028976259.1 or WP_028977585.1

3. Phosphoglycerate dehydrogenase, EC 1.1.1.95
   3-Phospho-D-glycerate + NAD+ -> 3-Phosphohydroxypyruvate + H+ + NADH  (cytosol)
   Genes: WP_028976000.1 or WP_028976882.1 or WP_028977086.1

4. Phosphoserine transaminase, EC 2.6.1.52
   3-Phosphohydroxypyruvate + L-Glutamate -> 2-Oxoglutarate + O-Phospho-L-serine  (cytosol)

5. Phosphoserine phosphatase (L-serine), EC 3.1.3.3
   H2O + O-Phospho-L-serine -> Phosphate + L-Serine  (cytosol)
   Genes: WP_028978026.1

6. Glycine hydroxymethyltransferase, reversible, EC 2.1.2.1
   L-Serine + 5,6,7,8-Tetrahydrofolate <-> Glycine + H2O + 5,10-Methylenetetrahydrofolate  (cytosol)
   Genes: WP_028978000.1

7. L-serine deaminase, EC 4.3.1.19
   L-Serine -> Ammonium + Pyruvate  (cytosol)
   Genes: WP_037562768.1 or (WP_028977922.1 and WP_028977923.1)

8. L-threonine dehydrogenase, EC 1.1.1.103
   NAD+ + L-Threonine -> L-2-Amino-3-oxobutanoate + H+ + NADH  (cytosol)
   Genes: WP_028976226.1 or WP_028976656.1